A KEGG organism pathway
Organism: Nitrobacter winogradskyi (Prokaryotes > Bacteria > Alphaproteobacteria > Nitrobacter)
Genes are placed on KEGG's reference pathway by orthology. The organism may not use every step.
Only part of this genome's gene assignments is listed here.

Reaction sequence 1 (genes listed for only part of it):
(1) Tetrahydrofolate <=> 5,10-Methylenetetrahydrofolate. 5,10-Methylenetetrahydrofolate + Glycine + H2O <=> Tetrahydrofolate + L-Serine (R00945, EC 2.1.2.1). Catalysed by glycine hydroxymethyltransferase: Nwi_1727.
(2) 5,10-Methylenetetrahydrofolate <=> 5,10-Methenyltetrahydrofolate. 5,10-Methylenetetrahydrofolate + NADP+ <=> 5,10-Methenyltetrahydrofolate + NADPH (R01220, EC 1.5.1.5). Catalysed by methylenetetrahydrofolate dehydrogenase (NADP+) / methenyltetrahydrofolate cyclohydrolase: Nwi_0480.
(3) 5,10-Methenyltetrahydrofolate <=> 10-Formyltetrahydrofolate. 5,10-Methenyltetrahydrofolate + H2O <=> 10-Formyltetrahydrofolate + H+ (R01655, EC 3.5.4.9). Catalysed by methylenetetrahydrofolate dehydrogenase (NADP+) / methenyltetrahydrofolate cyclohydrolase: Nwi_0480.
(4) 10-Formyltetrahydrofolate <=> Tetrahydrofolate. Reaction R00943.

Reaction sequence 2 (genes listed for only part of it):
(1) L-Methionine => S-Adenosyl-L-methionine. Orthophosphate + Diphosphate + S-Adenosyl-L-methionine <=> ATP + L-Methionine + H2O (R00177, EC 2.5.1.6). Catalysed by S-adenosylmethionine synthetase: Nwi_2378.
(2) S-Adenosyl-L-methionine => S-Adenosyl-L-homocysteine. Reaction R04858.
(3) S-Adenosyl-L-homocysteine => L-Homocysteine. S-Adenosyl-L-homocysteine + H2O <=> Adenosine + L-Homocysteine (R00192, EC 3.13.2.1). Catalysed by adenosylhomocysteinase: Nwi_2377.
(4) L-Serine + L-Homocysteine => L-Cystathionine. Reaction R01290.

Further reactions:
5-Methyltetrahydrofolate <=> Tetrahydrofolate. 5-Methyltetrahydrofolate + L-Homocysteine <=> Tetrahydrofolate + L-Methionine (R00946, EC 2.1.1.13). Catalysed by 5-methyltetrahydrofolate--homocysteine methyltransferase: Nwi_0283.
Tetrahydrofolate <=> 5,10-Methylenetetrahydrofolate. [Protein]-S8-aminomethyldihydrolipoyllysine + Tetrahydrofolate <=> Dihydrolipoylprotein + 5,10-Methylenetetrahydrofolate + Ammonia (R04125, EC 2.1.2.10). Catalysed by glycine cleavage system T protein (aminomethyltransferase): Nwi_1286.
5,10-Methylenetetrahydrofolate <=> Dihydrofolate. dUMP + 5,10-Methylenetetrahydrofolate <=> Dihydrofolate + dTMP (R02101, EC 2.1.1.45). Catalysed by thymidylate synthase: Nwi_2351.
Dihydrofolate <=> Tetrahydrofolate. Tetrahydrofolate + NAD+ <=> Dihydrofolate + NADH + H+ (R00936, EC 1.5.1.3). Catalysed by dihydrofolate reductase: Nwi_2350.
Dihydrofolate <=> Tetrahydrofolate. Tetrahydrofolate + NADP+ <=> Dihydrofolate + NADPH + H+ (R00939, EC 1.5.1.3). Catalysed by dihydrofolate reductase: Nwi_2350.
5,10-Methylenetetrahydrofolate => 5-Methyltetrahydrofolate. 5-Methyltetrahydrofolate + NAD+ <=> 5,10-Methylenetetrahydrofolate + NADH + H+ (R07168, EC 1.5.1.54). Catalysed by methylenetetrahydrofolate reductase (NADH): Nwi_0284.
5,10-Methenyltetrahydrofolate => Folinic acid. Folinic acid <=> 5,10-Methenyltetrahydrofolate + H2O (R02300, EC 2.1.2.10). Catalysed by glycine cleavage system T protein (aminomethyltransferase): Nwi_1286.
Folinic acid => 5,10-Methenyltetrahydrofolate. ATP + Folinic acid + H+ <=> ADP + Orthophosphate + 5,10-Methenyltetrahydrofolate (R02301, EC 6.3.3.2). Catalysed by 5-formyltetrahydrofolate cyclo-ligase: Nwi_2731.
5,10-Methenyltetrahydrofolate => Tetrahydrofolate. 5'-Phosphoribosylglycinamide + 5,10-Methenyltetrahydrofolate + H2O <=> 5'-Phosphoribosyl-N-formylglycinamide + Tetrahydrofolate (R04326, EC 2.1.2.2). Catalysed by phosphoribosylglycinamide formyltransferase 1: Nwi_1598.
10-Formyltetrahydrofolate => Tetrahydrofolate. 10-Formyltetrahydrofolate + H2O <=> Formate + Tetrahydrofolate (R00944, EC 3.5.1.10). Catalysed by formyltetrahydrofolate deformylase: Nwi_2382.
10-Formyltetrahydrofolate <=> Tetrahydrofolate. 10-Formyltetrahydrofolate + 5'-Phosphoribosylglycinamide <=> Tetrahydrofolate + 5'-Phosphoribosyl-N-formylglycinamide (R04325, EC 2.1.2.2). Catalysed by phosphoribosylglycinamide formyltransferase 1: Nwi_1598.
10-Formyltetrahydrofolate <=> Tetrahydrofolate. 10-Formyltetrahydrofolate + 1-(5'-Phosphoribosyl)-5-amino-4-imidazolecarboxamide <=> Tetrahydrofolate + 1-(5'-Phosphoribosyl)-5-formamido-4-imidazolecarboxamide (R04560, EC 2.1.2.3). Catalysed by phosphoribosylaminoimidazolecarboxamide formyltransferase / IMP cyclohydrolase: Nwi_0158.
Folate => Tetrahydrofolate. Tetrahydrofolate + 2 NAD+ <=> Folate + 2 NADH + 2 H+ (R00937, EC 1.5.1.3). Catalysed by dihydrofolate reductase: Nwi_2350.
Folate => Tetrahydrofolate. Tetrahydrofolate + 2 NADP+ <=> Folate + 2 NADPH + 2 H+ (R00940, EC 1.5.1.3). Catalysed by dihydrofolate reductase: Nwi_2350.
Folate <=> Dihydrofolate. Dihydrofolate + NAD+ <=> Folate + NADH + H+ (R02235, EC 1.5.1.3). Catalysed by dihydrofolate reductase: Nwi_2350.
Folate <=> Dihydrofolate. Dihydrofolate + NADP+ <=> Folate + NADPH + H+ (R02236, EC 1.5.1.3). Catalysed by dihydrofolate reductase: Nwi_2350.

Other genes on the map:
Nwi_1284: glycine dehydrogenase (decarboxylating) alpha subunit / glycine dehydrogenase (decarboxylating) beta subunit [K00281; EC 1.4.4.2]
Nwi_0425: dihydrolipoamide dehydrogenase [K00382; EC 1.8.1.4]
Nwi_1813: dihydrolipoamide dehydrogenase [K00382; EC 1.8.1.4]
Nwi_1285: glycine cleavage system H protein [K02437]

This pathway is One carbon pool by folate - Nitrobacter winogradskyi.
KEGG pathway nwi00670
Class: Metabolism > Metabolism of cofactors and vitamins

Modules complete in this genome:
Glycine cleavage system (M00621)
